A KEGG organism pathway
Organism: Syngnathus scovelli (Gulf pipefish) (Eukaryotes > Animals > Fishes > other Teleostei)
Genes are placed on KEGG's reference pathway by orthology. The organism may not use every step.

Genes
- cdk7 (125994509): cyclin-dependent kinase 7 [K02202; EC 2.7.11.22, 2.7.11.23]
- tbp (125967395): TATA-box-binding protein [K03120]
- tbpl2 (125980572): TATA box-binding protein-like 2 isoform X1 [K03120]
- tbpl1 (125990598): TATA box-binding protein-like 1 isoform X1 [K03120]
- 125991124: uncharacterized protein [K03120]
- gtf2a1 (125990147): transcription initiation factor IIA subunit 1 isoform X1 [K03122]
- gtf2a2 (125967444): transcription initiation factor IIA subunit 2 [K03123]
- gtf2b (125985348): transcription initiation factor IIB isoform X1 [K03124]
- taf1 (125981773): transcription initiation factor TFIID subunit 1 [K03125; EC 2.3.1.48, 2.7.11.1]
- taf12 (125975821): transcription initiation factor TFIID subunit 12 [K03126]
- taf13 (125989447): transcription initiation factor TFIID subunit 13 [K03127]
- taf2 (125975014): transcription initiation factor TFIID subunit 2 isoform X1 [K03128]
- 125967580: transcription initiation factor TFIID subunit 4 isoform X1 [K03129]
- 125970092: transcription initiation factor TFIID subunit 4 isoform X1 [K03129]
- 125974052: transcription initiation factor TFIID subunit 4-like isoform X1 [K03129]
- 125977440: LOW QUALITY PROTEIN: transcription initiation factor TFIID subunit 4-like [K03129]
- taf5 (125968340): transcription initiation factor TFIID subunit 5 [K03130]
- taf5l (125969367): TAF5-like RNA polymerase II p300\/CBP-associated factor-associated factor 65 kDa subunit 5L [K03130]
- taf6 (125982118): transcription initiation factor TFIID subunit 6 isoform X1 [K03131]
- taf6l (125982462): TAF6-like RNA polymerase II p300\/CBP-associated factor-associated factor 65 kDa subunit 6L isoform X1 [K03131]
- taf7 (125989120): transcription initiation factor TFIID subunit 7 [K03132]
- taf10 (125988399): transcription initiation factor TFIID subunit 10 [K03134]
- taf11 (125989173): transcription initiation factor TFIID subunit 11 [K03135]
- gtf2e1 (125973668): general transcription factor IIE subunit 1 [K03136]
- gtf2e2 (125968538): transcription initiation factor IIE subunit beta [K03137]
- gtf2f1 (125983137): general transcription factor IIF subunit 1 isoform X1 [K03138]
- 125973687: general transcription factor IIF subunit 2 [K03139; EC 5.6.2.-]
- 137840202: general transcription factor IIF subunit 2-like isoform X1 [K03139; EC 5.6.2.-]
- gtf2h1 (125970115): general transcription factor IIH subunit 1 [K03141]
- gtf2h2 (125993646): general transcription factor IIH subunit 2 isoform X1 [K03142]
- gtf2h3 (125994344): general transcription factor IIH subunit 3 [K03143]
- gtf2h4 (125986682): general transcription factor IIH subunit 4 [K03144]
- ccnh (125993876): cyclin-H [K06634]
- mnat1 (125981386): CDK-activating kinase assembly factor MAT1 [K10842]
- ercc3 (125986109): general transcription and DNA repair factor IIH helicase subunit XPB [K10843; EC 5.6.2.4]
- ercc2 (125972170): general transcription and DNA repair factor IIH helicase subunit XPD isoform X1 [K10844; EC 5.6.2.3]
- gtf2h5 (125990221): general transcription factor IIH subunit 5 [K10845]
- taf9 (125982400): transcription initiation factor TFIID subunit 9 [K14535]
- taf8 (125989209): transcription initiation factor TFIID subunit 8 [K14649]
- taf3 (125970262): transcription initiation factor TFIID subunit 3 [K14650]

This pathway is Basal transcription factors - Syngnathus scovelli (Gulf pipefish).
KEGG pathway sscv03022
Class: Genetic Information Processing > Transcription
